Glycosylphosphatidylinositol-anchor biosynthesis in Colletotrichum orbiculare MAFF 240422

Class: Glycolipid biosynthesis. Proteins placed by automatic annotation (unreviewed entries).

Other members. Genes: GWT1 (Cob_v006771, N4UQC3), gpi-11 (Cob_v000387, N4V3S2), PIGU (Cob_v006804, N4V8I8), pbn1 (Cob_v008568, N4VBJ5), GPI10 (Cob_v008464, N4VCA6), GPI18 (Cob_v011712, N4VME5), Cob_v008009 (N4VRZ2), gpi15 (Cob_v003799, N4VV86), gpi2 (Cob_v005982, N4W0I6), GPI14 (Cob_v009191, N4W2R7), GPI13 (Cob_v008628, A0A484FL10), Cob_v008299 (A0A484FL84), VPS62 (Cob_v008178, A0A484FL94), GPI8 (Cob_v004364, A0A484FXF9), las21 (Cob_v002793, A0A484G269), mcd-4 (Cob_v003363, A0A484G4I7), gpi3 (Cob_v001578, A0A484G6B1)
